Riboflavin biosynthesis in Leptospira kemamanensis

Class: Cofactor biosynthesis. Proteins placed by automatic annotation (unreviewed entries).

Sub-pathway: 2-hydroxy-3-oxobutyl phosphate from D-ribulose 5-phosphate
Step 1 of 1: 3,4-dihydroxy-2-butanone-4-phosphate synthase (EC 4.1.99.12); GTP cyclohydrolase II (EC 3.5.4.25). Genes: ribBA (EHQ59_14965, A0A4R9JMN0)
  D-ribulose 5-phosphate = (2S)-2-hydroxy-3-oxobutyl phosphate + formate + H(+) [RHEA:18457]
  GTP + 4 H2O = 2,5-diamino-6-hydroxy-4-(5-phosphoribosylamino)-pyrimidine + formate + 2 phosphate + 3 H(+) [RHEA:23704]

Sub-pathway: riboflavin from 2-hydroxy-3-oxobutyl phosphate and 5-amino-6-(D-ribitylamino)uracil
Step 1 of 2: 6,7-dimethyl-8-ribityllumazine synthase (EC 2.5.1.78). Genes: ribH (EHQ59_17130, A0A4R9JKJ9)
  (2S)-2-hydroxy-3-oxobutyl phosphate + 5-amino-6-(D-ribitylamino)uracil = 6,7-dimethyl-8-(1-D-ribityl)lumazine + phosphate + 2 H2O + H(+) [RHEA:26152]
